Autophagy - other - Trichoderma reesei RUT C-30
KEGG pathway trr04136
Organism: Trichoderma reesei RUT C-30 (Eukaryotes > Fungi > Ascomycetes > Sordariomycetes)
Derived from the reference map by orthology, which does not show that the pathway is active here.
Class: Cellular Processes > Transport and catabolism

[Interactions and regulation (reference wiring, genes placed by orthology)]
- M419DRAFT_82078 [RAPTOR] binds M419DRAFT_24714 [MTOR].
- M419DRAFT_24714 [MTOR] binds M419DRAFT_137337 [MLST8].
- The complex of M419DRAFT_82078 [RAPTOR] + M419DRAFT_24714 [MTOR] + M419DRAFT_137337 [MLST8] inhibits the complex of M419DRAFT_87029 [ULK2] + M419DRAFT_92157 [ATG13] + M419DRAFT_69899 [ATG101] by phosphorylation.
- The complex of M419DRAFT_82078 [RAPTOR] + M419DRAFT_24714 [MTOR] + M419DRAFT_137337 [MLST8] activates M419DRAFT_23665 [IGBP1].
- M419DRAFT_87029 [ULK2] activates M419DRAFT_92157 [ATG13].
- M419DRAFT_92157 [ATG13] binds M419DRAFT_69899 [ATG101].
- M419DRAFT_11141 [PIK3C3] activates 1-Phosphatidyl-D-myo-inositol by phosphorylation.
- M419DRAFT_6342 [ATG10L] activates M419DRAFT_56477 [ATG12].
- M419DRAFT_99978 [ATG5] binds M419DRAFT_56477 [ATG12].
- The complex of M419DRAFT_56477 [ATG12] + M419DRAFT_99978 [ATG5] indirectly activates M419DRAFT_120275 [GABARAP].
- The complex of M419DRAFT_56477 [ATG12] + M419DRAFT_99978 [ATG5] activates M419DRAFT_39832 [ATG3].
- M419DRAFT_39832 [ATG3] activates M419DRAFT_120275 [GABARAP].
- M419DRAFT_23384 [ATG4] activates M419DRAFT_120275 [GABARAP].
- M419DRAFT_23384 [ATG4] inhibits the complex of M419DRAFT_120275 [GABARAP] + Phosphatidylethanolamine.
- M419DRAFT_103139 [ATG7] activates M419DRAFT_56477 [ATG12] and M419DRAFT_120275 [GABARAP].

[Genes]
- M419DRAFT_82078: putative meiotic regulator-interacting protein [K07204]
- M419DRAFT_24714: FAT-domain-containing protein [K07203; EC 2.7.11.1]
- M419DRAFT_137337: WD-repeat protein pop3 [K08266]
- M419DRAFT_87029: Serine/threonine-protein kinase [K08269; EC 2.7.11.1]
- M419DRAFT_92157: autophagy protein Atg13 [K08331]
- M419DRAFT_69899: DUF1649-domain-containing protein [K19730]
- M419DRAFT_23665: TAP42-like protein [K17606]
- M419DRAFT_77845: APG9-domain-containing protein [K17907]
- M419DRAFT_45488: hypothetical protein [K17906]
- M419DRAFT_131686: WD40 repeat-like protein [K17908]
- M419DRAFT_25503: autophagy protein Apg6 [K08334]
- M419DRAFT_11141: phosphatidylinositol 3-kinase [K00914; EC 2.7.1.137]
- M419DRAFT_79357: ARM repeat-containing protein [K08333; EC 2.7.11.1]
- M419DRAFT_56477: APG12-domain-containing protein [K08336]
- M419DRAFT_99978: ATG5 protein [K08339]
- M419DRAFT_103139: E1-like protein-activating [K08337]
- M419DRAFT_6342: hypothetical protein [K17888]
- M419DRAFT_39832: hypothetical protein [K08343]
- M419DRAFT_120275: microtubule-associated protein [K08341]
- M419DRAFT_23384: putative cysteine protease atg4 [K08342; EC 3.4.22.-]
